Adenosylcobalamin biosynthesis in Tenacibaculum adriaticum

Class: Cofactor biosynthesis. Proteins placed by automatic annotation (unreviewed entries).

Sub-pathway: adenosylcobalamin from cob(II)yrinate a,c-diamide
Step 2 of 7: corrinoid adenosyltransferase (EC 2.5.1.17). Genes: C7447_102719 (A0A5S5DU45)
  2 cob(II)alamin + reduced [electron-transfer flavoprotein] + 2 ATP = 2 adenosylcob(III)alamin + 2 triphosphate + oxidized [electron-transfer flavoprotein] + 3 H(+) [RHEA:28671]
  2 cob(II)yrinate a,c diamide + reduced [electron-transfer flavoprotein] + 2 ATP = 2 adenosylcob(III)yrinate a,c-diamide + 2 triphosphate + oxidized [electron-transfer flavoprotein] + 3 H(+) [RHEA:11528]
